Chlorophyll biosynthesis in Aphanothece sacrum FPU1

Class: Porphyrin-containing compound metabolism. Proteins placed by automatic annotation (unreviewed entries).

Member: magnesium chelatase (EC 6.6.1.1). Genes: AsFPU1_2103 (A0A401IHJ2), AsFPU1_2638 (A0A401IJ39)
  protoporphyrin IX + Mg(2+) + ATP + H2O = Mg-protoporphyrin IX + ADP + phosphate + 3 H(+) [RHEA:13961]
Other members. Genes: AsFPU1_0538 (A0A401ID31)
